A KEGG organism pathway
Organism: Pseudoduganella umbonata (Prokaryotes > Bacteria > Betaproteobacteria > Pseudoduganella)
Projected from a reference pathway through KEGG orthologs, so not all of it need apply to this organism.

[Reactions]
  L-Tyrosine => L-Tyrosyl-tRNA(Tyr). ATP + L-Tyrosine + tRNA(Tyr) <=> AMP + Diphosphate + L-Tyrosyl-tRNA(Tyr) (R02918, EC 6.1.1.1). Catalysed by tyrosyl-tRNA synthetase: FCL38_24995.
  L-Alanine => L-Alanyl-tRNA. ATP + L-Alanine + tRNA(Ala) <=> AMP + Diphosphate + L-Alanyl-tRNA (R03038, EC 6.1.1.7). Catalysed by alanyl-tRNA synthetase: alaS (FCL38_27285).
  L-Arginine => L-Arginyl-tRNA(Arg). ATP + L-Arginine + tRNA(Arg) <=> AMP + Diphosphate + L-Arginyl-tRNA(Arg) (R03646, EC 6.1.1.19). Catalysed by arginyl-tRNA synthetase: FCL38_24805.
  L-Asparaginyl-tRNA(Asn) => L-Aspartyl-tRNA(Asn). L-Asparaginyl-tRNA(Asn) + L-Glutamate + Orthophosphate + ADP <=> L-Aspartyl-tRNA(Asn) + L-Glutamine + ATP + H2O (R04212, EC 6.3.5.6). Catalysed by aspartyl-tRNA(Asn)/glutamyl-tRNA(Gln) amidotransferase subunit A: FCL38_20835, gatA (FCL38_24735); aspartyl-tRNA(Asn)/glutamyl-tRNA(Gln) amidotransferase subunit B: gatB (FCL38_24730); aspartyl-tRNA(Asn)/glutamyl-tRNA(Gln) amidotransferase subunit C: gatC (FCL38_24740).
  L-Cysteine => L-Cysteinyl-tRNA(Cys). ATP + L-Cysteine + tRNA(Cys) <=> AMP + Diphosphate + L-Cysteinyl-tRNA(Cys) (R03650, EC 6.1.1.16). Catalysed by cysteinyl-tRNA synthetase: FCL38_00325.
  L-Glutamine => Glutaminyl-tRNA. ATP + L-Glutamine + tRNA(Gln) <=> AMP + Diphosphate + Glutaminyl-tRNA (R03652, EC 6.1.1.18). Catalysed by glutaminyl-tRNA synthetase: FCL38_27240.
  Glutaminyl-tRNA => L-Glutamyl-tRNA(Gln). Glutaminyl-tRNA + L-Glutamate + Orthophosphate + ADP <=> L-Glutamyl-tRNA(Gln) + L-Glutamine + ATP + H2O (R03905, EC 6.3.5.7). Catalysed by aspartyl-tRNA(Asn)/glutamyl-tRNA(Gln) amidotransferase subunit A: FCL38_20835, gatA; aspartyl-tRNA(Asn)/glutamyl-tRNA(Gln) amidotransferase subunit B: gatB; aspartyl-tRNA(Asn)/glutamyl-tRNA(Gln) amidotransferase subunit C: gatC.
  Glycine => Glycyl-tRNA(Gly). ATP + Glycine + tRNA(Gly) <=> AMP + Diphosphate + Glycyl-tRNA(Gly) (R03654, EC 6.1.1.14). Catalysed by glycyl-tRNA synthetase alpha chain: glyQ (FCL38_16160); glycyl-tRNA synthetase beta chain: FCL38_16165.
  L-Histidine => L-Histidyl-tRNA(His). ATP + L-Histidine + tRNA(His) <=> AMP + Diphosphate + L-Histidyl-tRNA(His) (R03655, EC 6.1.1.21). Catalysed by histidyl-tRNA synthetase: hisS (FCL38_12565).
  L-Isoleucine => L-Isoleucyl-tRNA(Ile). ATP + L-Isoleucine + tRNA(Ile) <=> AMP + Diphosphate + L-Isoleucyl-tRNA(Ile) (R03656, EC 6.1.1.5). Catalysed by isoleucyl-tRNA synthetase: ileS (FCL38_14415).
  L-Leucine => L-Leucyl-tRNA. ATP + L-Leucine + tRNA(Leu) <=> AMP + Diphosphate + L-Leucyl-tRNA (R03657, EC 6.1.1.4). Catalysed by leucyl-tRNA synthetase: FCL38_18045.
  L-Lysine => L-Lysyl-tRNA. ATP + L-Lysine + tRNA(Lys) <=> AMP + Diphosphate + L-Lysyl-tRNA (R03658, EC 6.1.1.6). Catalysed by lysyl-tRNA synthetase, class II: lysS (FCL38_04495).
  L-Methionine => L-Methionyl-tRNA. ATP + L-Methionine + tRNA(Met) <=> AMP + Diphosphate + L-Methionyl-tRNA (R03659, EC 6.1.1.10). Catalysed by methionyl-tRNA synthetase: metG (FCL38_11440).
  L-Methionyl-tRNA + 10-Formyltetrahydrofolate <=> Tetrahydrofolate + N-Formylmethionyl-tRNA (R03940, EC 2.1.2.9). Catalysed by methionyl-tRNA formyltransferase: FCL38_24870.
  L-Phenylalanine => L-Phenylalanyl-tRNA(Phe). ATP + L-Phenylalanine + tRNA(Phe) <=> AMP + Diphosphate + L-Phenylalanyl-tRNA(Phe) (R03660, EC 6.1.1.20). Catalysed by phenylalanyl-tRNA synthetase alpha chain: pheS (FCL38_09005); phenylalanyl-tRNA synthetase beta chain: FCL38_09000.
  L-Proline => L-Prolyl-tRNA(Pro). ATP + L-Proline + tRNA(Pro) <=> AMP + Diphosphate + L-Prolyl-tRNA(Pro) (R03661, EC 6.1.1.15). Catalysed by prolyl-tRNA synthetase: FCL38_16510.
  L-Serine => L-Seryl-tRNA(Ser). ATP + L-Serine + tRNA(Ser) <=> AMP + Diphosphate + L-Seryl-tRNA(Ser) (R03662, EC 6.1.1.11). Catalysed by seryl-tRNA synthetase: serS (FCL38_30210).
  L-Threonine => L-Threonyl-tRNA(Thr). ATP + L-Threonine + tRNA(Thr) <=> AMP + Diphosphate + L-Threonyl-tRNA(Thr) (R03663, EC 6.1.1.3). Catalysed by threonyl-tRNA synthetase: thrS (FCL38_09025).
  L-Tryptophan => L-Tryptophanyl-tRNA(Trp). ATP + L-Tryptophan + tRNA(Trp) <=> AMP + Diphosphate + L-Tryptophanyl-tRNA(Trp) (R03664, EC 6.1.1.2). Catalysed by tryptophanyl-tRNA synthetase: trpS (FCL38_02945).
  L-Valine => L-Valyl-tRNA(Val). ATP + L-Valine + tRNA(Val) <=> AMP + Diphosphate + L-Valyl-tRNA(Val) (R03665, EC 6.1.1.9). Catalysed by valyl-tRNA synthetase: FCL38_25065.
  L-Aspartate => L-Aspartyl-tRNA(Asp). tRNA(Asp) + L-Aspartate + ATP <=> L-Aspartyl-tRNA(Asp) + Diphosphate + AMP (R05577, EC 6.1.1.12). Catalysed by aspartyl-tRNA synthetase: aspS (FCL38_23190).
  L-Glutamate => L-Glutamyl-tRNA(Glu). tRNA(Glu) + L-Glutamate + ATP <=> L-Glutamyl-tRNA(Glu) + Diphosphate + AMP (R05578, EC 6.1.1.17). Catalysed by glutamyl-tRNA synthetase: FCL38_11415.
  L-Serine => L-Seryl-tRNA(Sec). ATP + L-Serine + tRNA(Sec) <=> AMP + Diphosphate + L-Seryl-tRNA(Sec) (R08218, EC 6.1.1.11). Catalysed by seryl-tRNA synthetase: serS.
  L-Seryl-tRNA(Sec) => L-Selenocysteinyl-tRNA(Sec). L-Seryl-tRNA(Sec) + Selenophosphoric acid <=> L-Selenocysteinyl-tRNA(Sec) + Orthophosphate (R08219, EC 2.9.1.1). Catalysed by L-seryl-tRNA(Ser) seleniumtransferase: FCL38_03285.

[Other genes on the map]
  FCL38_00125: tRNA-Arg [K14219]
  FCL38_00210: tRNA-Leu [K14228]
  FCL38_00215: tRNA-Leu [K14228]
  FCL38_00225: tRNA-Leu [K14228]
  FCL38_00235: tRNA-Leu [K14228]
  FCL38_00350: tRNA-Ser [K14233]
  FCL38_01990: tRNA-Ile [K14227]
  FCL38_01995: tRNA-Ala [K14218]
  FCL38_02620: tRNA-Arg [K14219]
  FCL38_02625: tRNA-Arg [K14219]
  FCL38_02630: tRNA-Arg [K14219]
  FCL38_02635: tRNA-Arg [K14219]
  FCL38_03275: tRNA-Sec [K14238]
  FCL38_04065: tRNA-Leu [K14228]
  FCL38_05225: tRNA-Val [K14237]
  FCL38_06455: tRNA-Asp [K14221]
  FCL38_06460: tRNA-Asp [K14221]
  FCL38_06465: tRNA-Val [K14237]
  FCL38_06495: tRNA-Leu [K14228]
  FCL38_09030: tRNA-Val [K14237]
  FCL38_09035: tRNA-Val [K14237]
  FCL38_09740: tRNA-Gly [K14225]
  FCL38_10690: tRNA-Gly [K14225]
  FCL38_10695: tRNA-Gly [K14225]
  FCL38_11030: tRNA-Cys [K14222]
  FCL38_11035: tRNA-Gly [K14225]
  FCL38_11040: tRNA-Gly [K14225]
  FCL38_11045: tRNA-Gly [K14225]
  FCL38_11300: tRNA-Met [K14230]
  FCL38_11345: tRNA-Glu [K14224]
  FCL38_11350: tRNA-Glu [K14224]
  FCL38_11385: tRNA-Glu [K14224]
  FCL38_11390: tRNA-Ala [K14218]
  FCL38_11395: tRNA-Glu [K14224]
  FCL38_11400: tRNA-Ala [K14218]
  FCL38_11405: tRNA-Glu [K14224]
  FCL38_11410: tRNA-Ala [K14218]
  FCL38_12135: tRNA-Leu [K14228]
  FCL38_12450: tRNA-Asn [K14220]
  FCL38_12460: tRNA-Asn [K14220]
  FCL38_12485: tRNA-Asn [K14220]
  FCL38_12910: tRNA-Pro [K14232]
  FCL38_14470: tRNA-Met [K14230]
  FCL38_14670: tRNA-Lys [K14229]
  FCL38_15380: tRNA-Thr [K14234]
  FCL38_15800: tRNA-Met [K14230]
  FCL38_15995: tRNA-Met [K14230]
  FCL38_16000: tRNA-Met [K14230]
  FCL38_17090: tRNA-Leu [K14228]
  FCL38_17945: tRNA-Gly [K14225]
  FCL38_18710: tRNA-Ala [K14218]
  FCL38_18715: tRNA-Ile [K14227]
  FCL38_18755: tRNA-Ala [K14218]
  FCL38_18760: tRNA-Ile [K14227]
  FCL38_19560: tRNA-Val [K14237]
  FCL38_19565: tRNA-Asp [K14221]
  FCL38_19570: tRNA-Asp [K14221]
  FCL38_20155: tRNA-Pro [K14232]
  FCL38_21195: tRNA-Thr [K14234]
  FCL38_21540: tRNA-Arg [K14219]
  FCL38_22010: tRNA-Thr [K14234]
  FCL38_22340: tRNA-Tyr [K14236]
  FCL38_22345: tRNA-Gly [K14225]
  FCL38_22350: tRNA-Thr [K14234]
  FCL38_22360: tRNA-Trp [K14235]
  FCL38_22940: tRNA-Gln [K14223]
  FCL38_23940: tRNA-Phe [K14231]
  FCL38_24215: tRNA-Phe [K14231]
  FCL38_24325: tRNA-Ile [K14227]
  FCL38_24330: tRNA-Ala [K14218]
  FCL38_24360: tRNA-Ile [K14227]
  FCL38_24365: tRNA-Ala [K14218]
  FCL38_24485: tRNA-Ile [K14227]
  FCL38_24490: tRNA-Ala [K14218]
  FCL38_26180: tRNA-Pro [K14232]
  FCL38_26705: tRNA-His [K14226]
  FCL38_26735: tRNA-Ser [K14233]
  FCL38_26950: tRNA-Ile [K14227]
  FCL38_26955: tRNA-Ala [K14218]
  FCL38_27615: tRNA-His [K14226]
  FCL38_28115: tRNA-Arg [K14219]
  FCL38_28560: tRNA-Ile [K14227]
  FCL38_28565: tRNA-Ala [K14218]
  FCL38_28600: tRNA-Ile [K14227]
  FCL38_28605: tRNA-Ala [K14218]
  FCL38_28925: tRNA-Lys [K14229]
  FCL38_28930: tRNA-Lys [K14229]
  FCL38_28935: tRNA-Lys [K14229]
  FCL38_29160: tRNA-Ser [K14233]
  FCL38_30215: tRNA-Ser [K14233]
  FCL38_30220: tRNA-Ser [K14233]
  FCL38_30435: tRNA-Val [K14237]

[Compounds on the reference map, across all species]
L-Glutamate; Glycine; L-Alanine; L-Lysine; L-Aspartate; L-Arginine; L-Glutamine; L-Serine; L-Methionine; L-Tryptophan; L-Phenylalanine; L-Tyrosine; L-Cysteine; Tetrahydrofolate; L-Leucine; L-Histidine; L-Proline; L-Asparagine; L-Valine; L-Threonine; 10-Formyltetrahydrofolate; L-Isoleucine; L-Alanyl-tRNA; O-Phospho-L-serine; L-Lysyl-tRNA; L-Leucyl-tRNA; L-Arginyl-tRNA(Arg); Glutaminyl-tRNA; Glycyl-tRNA(Gly); L-Methionyl-tRNA; L-Seryl-tRNA(Ser); L-Valyl-tRNA(Val); L-Prolyl-tRNA(Pro); L-Tyrosyl-tRNA(Tyr); L-Aspartyl-tRNA(Asp); L-Glutamyl-tRNA(Glu); L-Histidyl-tRNA(His); L-Threonyl-tRNA(Thr); L-Cysteinyl-tRNA(Cys); L-Isoleucyl-tRNA(Ile); N-Formylmethionyl-tRNA; L-Asparaginyl-tRNA(Asn); L-Phenylalanyl-tRNA(Phe); L-Tryptophanyl-tRNA(Trp); L-Glutamyl-tRNA(Gln); L-Aspartyl-tRNA(Asn); L-Seryl-tRNA(Sec); L-Selenocysteinyl-tRNA(Sec); L-Pyrrolysine; O-Phosphoseryl-tRNA(Sec); O-Phosphoseryl-tRNA(Cys); L-Pyrrolysyl-tRNA(Pyl)

Name of this pathway: Aminoacyl-tRNA biosynthesis - Pseudoduganella umbonata
KEGG pathway mum00970
Class: Genetic Information Processing > Translation

[Related pathways]
  Alanine, aspartate and glutamate metabolism; Glycine, serine and threonine metabolism; Cysteine and methionine metabolism; Valine, leucine and isoleucine biosynthesis; Lysine biosynthesis; Arginine and proline metabolism; Histidine metabolism; Tryptophan metabolism; Phenylalanine, tyrosine and tryptophan biosynthesis
